# O-Antigen nucleotide sugar biosynthesis - Falco rusticolus (gyrfalcon)
KEGG pathway frs00541
Organism: Falco rusticolus (gyrfalcon) (Eukaryotes > Animals > Birds > Falconiformes)
Derived from the reference map by orthology, which does not show that the pathway is active here.
Only part of this genome's gene assignments is listed here.
Class: Metabolism > Glycan biosynthesis and metabolism

CMP-Neu5Ac/Neu5Gc biosynthesis, animals, UDP-GlcNAc => CMP-Neu5Ac => CMP-Neu5Gc (module M00955, complete in this genome)
Step 1: UDP-N-acetyl-alpha-D-glucosamine => N-Acetyl-D-mannosamine. UDP-N-acetyl-alpha-D-glucosamine + H2O <=> N-Acetyl-D-mannosamine + UDP (R00414, EC 3.2.1.183). Catalysed by bifunctional UDP-N-acetylglucosamine 2-epimerase / N-acetylmannosamine kinase: GNE (119141229).
Step 2: N-Acetyl-D-mannosamine => N-Acetyl-D-mannosamine 6-phosphate. ATP + N-Acetyl-D-mannosamine <=> ADP + N-Acetyl-D-mannosamine 6-phosphate (R02705, EC 2.7.1.60). Catalysed by bifunctional UDP-N-acetylglucosamine 2-epimerase / N-acetylmannosamine kinase: GNE.
Step 3: N-Acetyl-D-mannosamine 6-phosphate <=> N-Acetylneuraminate 9-phosphate. N-Acetylneuraminate 9-phosphate + Orthophosphate <=> N-Acetyl-D-mannosamine 6-phosphate + Phosphoenolpyruvate + H2O (R04435, EC 2.5.1.56, 2.5.1.57). Catalysed by sialic acid synthase: NANS (119141112).
Step 4: N-Acetylneuraminate 9-phosphate => N-Acetylneuraminate. N-Acetylneuraminate 9-phosphate + H2O <=> N-Acetylneuraminate + Orthophosphate (R01805, EC 3.1.3.29). Catalysed by N-acylneuraminate-9-phosphatase: NANP (119156075).
Step 5: N-Acetylneuraminate <=> CMP-N-acetylneuraminate. CTP + N-Acetylneuraminate <=> Diphosphate + CMP-N-acetylneuraminate (R01117, EC 2.7.7.43). Catalysed by N-acylneuraminate/3-deoxy-D-glycero-D-galacto-nononate cytidylyltransferase: CMAS (119148681).
Step 6: CMP-N-acetylneuraminate => CMP-N-glycoloylneuraminate. Reaction R01115.

GDP-L-Fuc biosynthesis, GDP-Man => GDP-L-Fuc (module M01016, complete in this genome)
Step 1: GDP-mannose => GDP-4-dehydro-6-deoxy-D-mannose. GDP-mannose <=> GDP-4-dehydro-6-deoxy-D-mannose + H2O (R00888, EC 4.2.1.47). Catalysed by GDPmannose 4,6-dehydratase: GMDS (119144931).
Step 2: GDP-4-dehydro-6-deoxy-D-mannose => GDP-L-fucose. GDP-L-fucose + NADP+ <=> GDP-4-dehydro-6-deoxy-D-mannose + NADPH + H+ (R05692, EC 1.1.1.271). Catalysed by GDP-L-fucose synthase: 119145157, GFUS (119145487).

Further reactions
* UDP-glucose => UDP-glucuronate. UDP-glucose + H2O + 2 NAD+ <=> UDP-glucuronate + 2 NADH + 2 H+ (R00286, EC 1.1.1.22). Catalysed by UDPglucose 6-dehydrogenase: UGDH (119149785).
* dTDP-glucose => dTDP-4-oxo-6-deoxy-D-glucose. dTDP-glucose <=> dTDP-4-oxo-6-deoxy-D-glucose + H2O (R06513, EC 4.2.1.46). Catalysed by dTDP-glucose 4,6-dehydratase: TGDS (119143253).
* D-Mannose 6-phosphate => 3-Deoxy-D-glycero-D-galacto-non-2-ulopyranosonate 9-phosphate. Phosphoenolpyruvate + D-Mannose 6-phosphate + H2O <=> 3-Deoxy-D-glycero-D-galacto-non-2-ulopyranosonate 9-phosphate + Orthophosphate (R11439, EC 2.5.1.132). Catalysed by sialic acid synthase: NANS.
* 3-Deoxy-D-glycero-D-galacto-non-2-ulopyranosonate => CMP-3-deoxy-D-glycero-D-galacto-non-2-ulopyranosonate. CTP + 3-Deoxy-D-glycero-D-galacto-non-2-ulopyranosonate <=> Diphosphate + CMP-3-deoxy-D-glycero-D-galacto-non-2-ulopyranosonate (R11441, EC 2.7.7.92). Catalysed by N-acylneuraminate/3-deoxy-D-glycero-D-galacto-nononate cytidylyltransferase: CMAS.
* N-Glycoloyl-neuraminate <=> CMP-N-glycoloylneuraminate. CTP + N-Glycoloyl-neuraminate <=> Diphosphate + CMP-N-glycoloylneuraminate (R04215, EC 2.7.7.43). Catalysed by N-acylneuraminate/3-deoxy-D-glycero-D-galacto-nononate cytidylyltransferase: CMAS.
* N-Acetylneuraminate => N-Acetyl-D-mannosamine. N-Acetylneuraminate <=> N-Acetyl-D-mannosamine + Pyruvate (R01811, EC 4.1.3.3). Catalysed by N-acetylneuraminate lyase: NPL (119155247).
* N-Acetyl-alpha-D-glucosamine 1-phosphate => UDP-N-acetyl-alpha-D-glucosamine. UTP + N-Acetyl-alpha-D-glucosamine 1-phosphate <=> Diphosphate + UDP-N-acetyl-alpha-D-glucosamine (R00416, EC 2.7.7.23). Catalysed by UDP-N-acetylglucosamine/UDP-N-acetylgalactosamine diphosphorylase: UAP1L1 (119153616), UAP1 (119155693).

Modules complete in this genome
* CMP-Neu5Ac/Neu5Gc biosynthesis, animals, UDP-GlcNAc => CMP-Neu5Ac => CMP-Neu5Gc (M00955)
* GDP-L-Fuc biosynthesis, GDP-Man => GDP-L-Fuc (M01016)
